Organism: Polaribacter aquimarinus. Proteins placed by automatic annotation (unreviewed entries).

Sub-pathway: adenosylcobalamin from cob(II)yrinate a,c-diamide
Step 2 of 7: corrinoid adenosyltransferase (EC 2.5.1.17). Genes: DIS07_10180 (A0A2U2J915)
  2 cob(II)yrinate a,c diamide + reduced [electron-transfer flavoprotein] + 2 ATP = 2 adenosylcob(III)yrinate a,c-diamide + 2 triphosphate + oxidized [electron-transfer flavoprotein] + 3 H(+) [RHEA:11528]
  2 cob(II)alamin + reduced [electron-transfer flavoprotein] + 2 ATP = 2 adenosylcob(III)alamin + 2 triphosphate + oxidized [electron-transfer flavoprotein] + 3 H(+) [RHEA:28671]

Pathway: adenosylcobalamin biosynthesis (cofactor biosynthesis) in Polaribacter aquimarinus.
